Bacteroides fragilis CL03T12C07
===============================

Carbohydrate-active enzymes of this genome, by CAZy family (locus or protein name [GenBank protein]).
Taxonomy ID: 997879
Lineage: cellular organisms; Bacteria; Pseudomonadati; FCB group; Bacteroidota/Chlorobiota group; Bacteroidota; Bacteroidia; Bacteroidales; Bacteroidaceae; Bacteroides; Bacteroides fragilis
Glycoside Hydrolases (GH) in 153 proteins; GlycosylTransferases (GT) in 93 proteins; Polysaccharide Lyases (PL) in 2 proteins; Carbohydrate Esterases (CE) in 6 proteins; Carbohydrate-Binding Modules (CBM) in 27 proteins

GH2
  INE73_00757 (CsxA) [QUU02479.1]
  INE73_03612 (Lacz_3) [QUU05261.1]
  INE73_04336 [QUU05975.1]
  INE73_03996 [QUU05638.1]
  INE73_04332 (Ebga_3) [QUU05971.1]
  INE73_00762 [QUU02484.1]
  INE73_03738 [QUU05386.1]
  INE73_00766 [QUU02488.1]
  INE73_00683 (Lacz_1) [QUU02406.1]
  INE73_03734 (UidA) [QUU05382.1]
  INE73_03505 [QUU05155.1]
  INE73_03994 [QUU05636.1]
  INE73_03775 [QUU05423.1]
  INE73_02007 (Lacz_2) [QUU03702.1]
  INE73_02211 (Ebga_1) [QUU03905.1]
  INE73_04152 (Ebga_2) [QUU05793.1]
GH2+CBM32
  INE73_03993 [QUU05635.1]
  INE73_00889 [QUU02609.1]
GH3
  INE73_03935 [QUU05578.1]
  INE73_03732 [QUU05380.1]
  INE73_03934 [QUU05577.1]
  INE73_04246 [QUU05885.1]
  INE73_03786 [QUU05434.1]
  INE73_04254 [QUU05893.1]
  INE73_01762 [QUU03458.1]
  INE73_01757 [QUU03453.1]
  INE73_04340 (Xyl3A) [QUU05979.1]
  INE73_03287 [QUU04946.1]
GH5
  INE73_04253 [QUU05892.1]
GH13
  INE73_01219 [QUU02936.1]
  INE73_01971 [QUU03667.1]
  INE73_02139 [QUU03833.1]
  INE73_02024 (PulA) [QUU03719.1]
GH16
  INE73_03255 [QUU04914.1]
  INE73_02038 [QUU03732.1]
  INE73_00617 [QUU02340.1]
  INE73_04118 [QUU05759.1]
GH18
  INE73_00432 (Endof2) [QUU02158.1]
  INE73_02529 [QUU04216.1]
GH20
  INE73_02780 [QUU04465.1]
  INE73_02012 (Exoi_2) [QUU03707.1]
  INE73_01117 (Exoi_1) [QUU02835.1]
  INE73_00758 [QUU02480.1]
  INE73_00754 [QUU02476.1]
  INE73_02009 [QUU03704.1]
  INE73_03776 [QUU05424.1]
  INE73_00082 [QUU01811.1]
  INE73_02019 (Exoi_3) [QUU03714.1]
  INE73_00760 [QUU02482.1]
  INE73_04156 [QUU05797.1]
GH23
  INE73_01959 (MltF) [QUU03655.1]
  INE73_02482 [QUU04170.1]
GH23+CBM50
  INE73_04181 [QUU05821.1]
GH24
  INE73_02314 [QUU04002.1]
  INE73_02699 [QUU04385.1]
  INE73_04064 [QUU05706.1]
GH25
  INE73_01788 [QUU03484.1]
GH26
  INE73_04252 [QUU05891.1]
  INE73_04259 (Mana_2) [QUU05898.1]
GH27
  INE73_00536 [QUU02259.1]
  INE73_03308 [QUU04965.1]
GH29
  INE73_04295 [QUU05934.1]
  INE73_00736 [QUU02458.1]
  INE73_03504 [QUU05154.1]
  INE73_02006 [QUU03701.1]
  INE73_02760 [QUU04446.1]
  INE73_04151 [QUU05792.1]
  INE73_04289 [QUU05928.1]
  INE73_02252 [QUU03946.1]
  INE73_02207 [QUU03901.1]
GH31
  INE73_00459 [QUU02184.1]
  INE73_03920 [QUU05563.1]
  INE73_00324 [QUU02051.1]
GH31+CBM32
  INE73_00178 [QUU01906.1]
GH32
  INE73_02181 (Sacc_1) [QUU03875.1]
  INE73_03438 (Sacc_2) [QUU05088.1]
GH33
  neuraminidase [QUU04567.1]
GH35
  INE73_02970 (BgA) [QUU04650.1]
  INE73_03987 [QUU05629.1]
GH35+CBM32
  INE73_03985 [QUU05627.1]
  INE73_02837 [QUU04522.1]
GH36
  INE73_03689 (Agaa_1) [QUU05338.1]
  INE73_03919 (Agaa_2) [QUU05562.1]
  INE73_04288 [QUU05927.1]
GH38
  INE73_03741 [QUU05389.1]
GH43
  INE73_03746 (ArbA) [QUU05394.1]
  INE73_03737 [QUU05385.1]
  INE73_00326 (XynD) [QUU02053.1]
  INE73_03755 [QUU05403.1]
  INE73_02674 [QUU04360.1]
  INE73_03731 [QUU05379.1]
  INE73_03282 [QUU04941.1]
  INE73_03758 (fragment) [QUU05406.1]
GH43+CBM6
  INE73_03754 [QUU05402.1]
GH43+CBM91
  INE73_03988 [QUU05630.1]
GH51
  INE73_03765 [QUU05413.1]
GH51+GH120
  INE73_01756 [QUU03452.1]
GH57
  INE73_00051 [QUU01780.1]
GH65
  INE73_02153 (MalP) [QUU03847.1]
GH73+CBM50+CBM50
  INE73_00545 [QUU02268.1]
GH76
  INE73_02424 [QUU04112.1]
  INE73_03733 [QUU05381.1]
  INE73_03747 [QUU05395.1]
GH78
  INE73_03965 [QUU05607.1]
  INE73_03766 [QUU05414.1]
GH84
  INE73_02976 [QUU04653.1]
GH88
  INE73_03778 [QUU05426.1]
GH89
  INE73_03684 [QUU05333.1]
  INE73_04108 [QUU05749.1]
GH92
  INE73_00761 [QUU02483.1]
  INE73_03986 [QUU05628.1]
  INE73_04174 [QUU05814.1]
  INE73_03750 [QUU05398.1]
  INE73_04170 [QUU05810.1]
  INE73_02246 [QUU03940.1]
  INE73_04145 [QUU05786.1]
  INE73_02827 [QUU04512.1]
  INE73_04171 [QUU05811.1]
GH95
  INE73_04335 [QUU05974.1]
  INE73_03363 [QUU05019.1]
GH97
  INE73_00427 (Susb_2) [QUU02153.1]
  INE73_00252 (Susb_1) [QUU01979.1]
  INE73_02940 [QUU04620.1]
  INE73_02418 [QUU04106.1]
GH109
  INE73_00003 [QUU01734.1]
  INE73_04334 [QUU05973.1]
GH110
  INE73_03361 (Glab_1) [QUU05017.1]
  INE73_04326 (Glab_2) [QUU05965.1]
GH115
  INE73_03957 [QUU05600.1]
GH123
  INE73_03174 [QUU04835.1]
GH125
  INE73_03751 [QUU05399.1]
GH127
  INE73_03764 (Hypba1_2) [QUU05412.1]
  INE73_03303 (Hypba1_1) [QUU04960.1]
  INE73_03293 [QUU04950.1]
GH130
  INE73_00436 [QUU02162.1]
  INE73_04260 [QUU05899.1]
GH133
  INE73_00049 [QUU01778.1]
GH142
  INE73_02420 (Hypba2) [QUU04108.1]
GH144
  INE73_03785 [QUU05433.1]
  INE73_03283 [QUU04942.1]
GH154
  INE73_03774 [QUU05422.1]
GH159
  INE73_02625 [QUU04312.1]
GH171
  INE73_03819 [QUU05466.1]
  INE73_03827 [QUU05474.1]
GH172
  INE73_03432 [QUU05082.1]
  INE73_03192 [QUU04852.1]
GH181
  INE73_01789 [QUU03485.1]
GH182
  INE73_03390 [QUU05046.1]
GT1
  INE73_01936 [QUU03632.1]
GT2
  INE73_02356 (fragment) [QUU04044.1]
  INE73_02995 [QUU04672.1]
  INE73_00245 (Rgte_1) [QUU01973.1]
  INE73_03641 [QUU05290.1]
  INE73_01460 [QUU03163.1]
  INE73_04227 [QUU05866.1]
  INE73_00147 [QUU01876.1]
  INE73_01456 [QUU03159.1]
  INE73_01459 [QUU03162.1]
  INE73_01461 [QUU03164.1]
  INE73_02561 [QUU04248.1]
  INE73_00843 [QUU02563.1]
  INE73_00140 [QUU01869.1]
  INE73_02273 (Rgte_2) [QUU03967.1]
  INE73_03640 (KfoC) [QUU05289.1]
  INE73_02566 [QUU04253.1]
  INE73_01660 [QUU03358.1]
  INE73_01004 [QUU02723.1]
  INE73_02795 [QUU04480.1]
  INE73_00496 (WbbD) [QUU02220.1]
  INE73_03867 [QUU05514.1]
  INE73_00585 [QUU02308.1]
  INE73_00492 [QUU02216.1]
  INE73_03823 [QUU05470.1]
  INE73_00999 [QUU02718.1]
  INE73_03408 [QUU05064.1]
  INE73_04225 [QUU05864.1]
  INE73_01006 [QUU02725.1]
  INE73_01816 (Ppm1) [QUU03512.1]
  INE73_02861 [QUU04546.1]
  INE73_01005 [QUU02724.1]
  INE73_02353 [QUU04041.1]
  INE73_00996 [QUU02715.1]
  INE73_04238 (TuaG) [QUU05877.1]
  INE73_00586 [QUU02309.1]
  INE73_02564 [QUU04251.1]
GT3
  INE73_01603 [QUU03306.1]
GT4
  INE73_02357 [QUU04045.1]
  INE73_00853 [QUU02573.1]
  INE73_03319 [QUU04976.1]
  INE73_01665 [QUU03363.1]
  INE73_02346 [QUU04034.1]
  INE73_02348 [QUU04036.1]
  INE73_03004 [QUU04681.1]
  INE73_02342 [QUU04030.1]
  INE73_01668 [QUU03366.1]
  INE73_02245 [QUU03939.1]
  INE73_03401 [QUU05057.1]
  INE73_01457 [QUU03160.1]
  INE73_00495 (EpsF) [QUU02219.1]
  INE73_00144 [QUU01873.1]
  INE73_02562 [QUU04249.1]
  INE73_00146 [QUU01875.1]
  INE73_01667 [QUU03365.1]
  INE73_03403 [QUU05059.1]
  INE73_02854 [QUU04539.1]
  INE73_00050 [QUU01779.1]
  INE73_04234 [QUU05873.1]
  INE73_01666 [QUU03364.1]
  INE73_01001 [QUU02720.1]
  INE73_02345 [QUU04033.1]
  INE73_01000 [QUU02719.1]
  INE73_03407 [QUU05063.1]
  INE73_01659 (BshA) [QUU03357.1]
GT5
  INE73_00053 (fragment) [QUU01782.1]
GT8
  INE73_03638 (GspA) [QUU05287.1]
  INE73_03320 [QUU04977.1]
GT10
  INE73_02996 [QUU04673.1]
GT11
  INE73_00581 [QUU02304.1]
GT19
  INE73_04186 (LpxB) [QUU05826.1]
GT26
  INE73_01669 (TagA) [QUU03367.1]
GT28
  INE73_03709 (MurG) [QUU05357.1]
GT30
  INE73_03170 (WaaA) [QUU04831.1]
GT32
  INE73_01664 [QUU03362.1]
  INE73_02565 [QUU04252.1]
GT35
  INE73_01602 (GlgP) [QUU03305.1]
GT51
  INE73_00475 (PbpC) [QUU02200.1]
  INE73_03916 [QUU05559.1]
  INE73_01200 (MrcA) [QUU02918.1]
  INE73_00900 (MtgA) [QUU02620.1]
GT119
  INE73_03047 [QUU04719.1]
  INE73_03710 [QUU05358.1]
GT122
  INE73_04232 [QUU05871.1]
  INE73_00584 [QUU02307.1]
  INE73_02563 (fragment) [QUU04250.1]
GTnc
  INE73_00847 [QUU02567.1]
  INE73_00622 [QUU02345.1]
  INE73_00845 [QUU02565.1]
  INE73_00582 [QUU02305.1]
  INE73_02863 [QUU04548.1]
  INE73_00849 [QUU02569.1]
  INE73_03402 [QUU05058.1]
PL8
  INE73_00618 (CslA) [QUU02341.1]
PL33
  INE73_03779 [QUU05427.1]
CE4
  INE73_03546 (PgdA) [QUU05195.1]
CE9
  INE73_01805 (Naga_2) [QUU03501.1]
  INE73_01617 (Naga_1) [QUU03315.1]
CE11
  INE73_04310 [QUU05949.1]
CE20
  INE73_02419 [QUU04107.1]
  INE73_00756 [QUU02478.1]
CBM6
  INE73_04251 [QUU05890.1]
CBM20+CBM20+GH77
  INE73_02789 [QUU04474.1]
CBM32
  INE73_04150 [QUU05791.1]
  INE73_02750 [QUU04436.1]
  INE73_01791 [QUU03487.1]
CBM48+GH13
  INE73_01218 (GlgB) [QUU02935.1]
CBM50
  INE73_02905 [QUU04590.1]
  INE73_01363 [QUU03073.1]
CBM50+CBM50+CBM50
  INE73_01497 [QUU03200.1]
CBM62
  INE73_03520 [QUU05170.1]
CBM93+GH33
  INE73_00753 [QUU02475.1]
CBM98+CBM48+GH13
  INE73_02147 [QUU03841.1]
CBMnc
  INE73_00864 [QUU02584.1]
  INE73_03853 [QUU05500.1]
  INE73_01843 [QUU03539.1]
  INE73_01792 [QUU03488.1]
  INE73_01844 [QUU03540.1]